Organism: Oryza glaberrima
Source: PlantRegMap

Genes with the motif in their promoter (762):
EPlOGLG00000000849 EPlOGLG00000000872 EPlOGLG00000001090 EPlOGLG00000001433 EPlOGLG00000002210 EPlOGLG00000002361 EPlOGLG00000002451 EPlOGLG00000002544 EPlOGLG00000002621 EPlOGLG00000002688 EPlOGLG00000002848 EPlOGLG00000002899 EPlOGLG00000002921 EPlOGLG00000003223 EPlOGLG00000003453 EPlOGLG00000003607 EPlOGLG00000003673 EPlOGLG00000004187 EPlOGLG00000004360 EPlOGLG00000004538 EPlOGLG00000004539 EPlOGLG00000004542 EPlOGLG00000004546 EPlOGLG00000004552 EPlOGLG00000004558
EPlOGLG00000004559 EPlOGLG00000004567 EPlOGLG00000004625 EPlOGLG00000004741 EPlOGLG00000004918 EPlOGLG00000004974 EPlOGLG00000004979 EPlOGLG00000004991 EPlOGLG00000005007 EPlOGLG00000005174 EPlOGLG00000005439 EPlOGLG00000005565 EPlOGLG00000005718 EPlOGLG00000005754 EPlOGLG00000006000 EPlOGLG00000006017 EPlOGLG00000006080 EPlOGLG00000006147 EPlOGLG00000006282 EPlOGLG00000006347 EPlOGLG00000006361 EPlOGLG00000006378 EPlOGLG00000006475 EPlOGLG00000006923 EPlOGLG00000007138
EPlOGLG00000007151 EPlOGLG00000007217 EPlOGLG00000007463 EPlOGLG00000007490 EPlOGLG00000007833 EPlOGLG00000007928 EPlOGLG00000007944 EPlOGLG00000008527 EPlOGLG00000008796 EPlOGLG00000008978 EPlOGLG00000009099 EPlOGLG00000009135 EPlOGLG00000009196 EPlOGLG00000009274 EPlOGLG00000009375 EPlOGLG00000009468 EPlOGLG00000009492 EPlOGLG00000009583 EPlOGLG00000009943 EPlOGLG00000009960 EPlOGLG00000009970 EPlOGLG00000010081 EPlOGLG00000010317 EPlOGLG00000010382 EPlOGLG00000010592
EPlOGLG00000010625 EPlOGLG00000010791 EPlOGLG00000011150 EPlOGLG00000011185 EPlOGLG00000011307 EPlOGLG00000011406 EPlOGLG00000011414 EPlOGLG00000011521 EPlOGLG00000011776 EPlOGLG00000012048 EPlOGLG00000012120 EPlOGLG00000012204 EPlOGLG00000012243 EPlOGLG00000012253 EPlOGLG00000012572 EPlOGLG00000012584 EPlOGLG00000012669 EPlOGLG00000012893 EPlOGLG00000013144 EPlOGLG00000013395 EPlOGLG00000013760 EPlOGLG00000013889 EPlOGLG00000013937 EPlOGLG00000014048 EPlOGLG00000014488
EPlOGLG00000014598 EPlOGLG00000014641 EPlOGLG00000015111 EPlOGLG00000015291 EPlOGLG00000015523 EPlOGLG00000015612 EPlOGLG00000015722 EPlOGLG00000016159 EPlOGLG00000016358 EPlOGLG00000016380 EPlOGLG00000016540 EPlOGLG00000016727 EPlOGLG00000016764 EPlOGLG00000016780 EPlOGLG00000017008 EPlOGLG00000017009 EPlOGLG00000017061 EPlOGLG00000017415 EPlOGLG00000017451 EPlOGLG00000017573 EPlOGLG00000017688 EPlOGLG00000017694 EPlOGLG00000017971 EPlOGLG00000018134 EPlOGLG00000018497
EPlOGLG00000018498 EPlOGLG00000018501 EPlOGLG00000018502 EPlOGLG00000018526 EPlOGLG00000018530 EPlOGLG00000018541 EPlOGLG00000018566 EPlOGLG00000018707 EPlOGLG00000018766 EPlOGLG00000019039 EPlOGLG00000019118 EPlOGLG00000019386 EPlOGLG00000019672 EPlOGLG00000019750 EPlOGLG00000019828 EPlOGLG00000020118 EPlOGLG00000020263 EPlOGLG00000020391 EPlOGLG00000020799 EPlOGLG00000020919 EPlOGLG00000020974 EPlOGLG00000021026 EPlOGLG00000021028 EPlOGLG00000021066 EPlOGLG00000021145
EPlOGLG00000021220 EPlOGLG00000021380 EPlOGLG00000021555 EPlOGLG00000021566 EPlOGLG00000021614 EPlOGLG00000021615 EPlOGLG00000021617 EPlOGLG00000021618 EPlOGLG00000021632 EPlOGLG00000021634 EPlOGLG00000021635 EPlOGLG00000022032 EPlOGLG00000022105 EPlOGLG00000022373 EPlOGLG00000022487 EPlOGLG00000022500 EPlOGLG00000022504 EPlOGLG00000022733 EPlOGLG00000022983 EPlOGLG00000022995 EPlOGLG00000023042 EPlOGLG00000023554 EPlOGLG00000023595 EPlOGLG00000023596 EPlOGLG00000024315
EPlOGLG00000024394 EPlOGLG00000024684 EPlOGLG00000024685 EPlOGLG00000024728 EPlOGLG00000024850 EPlOGLG00000024952 EPlOGLG00000025040 EPlOGLG00000025067 EPlOGLG00000025079 EPlOGLG00000025092 EPlOGLG00000025239 EPlOGLG00000025258 EPlOGLG00000025485 EPlOGLG00000025687 EPlOGLG00000025763 EPlOGLG00000025830 EPlOGLG00000026249 EPlOGLG00000026382 EPlOGLG00000026677 EPlOGLG00000026714 EPlOGLG00000026867 EPlOGLG00000026870 EPlOGLG00000027460 EPlOGLG00000027570 EPlOGLG00000027661
EPlOGLG00000027711 EPlOGLG00000027719 EPlOGLG00000027760 EPlOGLG00000027851 EPlOGLG00000027940 EPlOGLG00000027951 EPlOGLG00000028196 EPlOGLG00000028380 EPlOGLG00000028485 EPlOGLG00000028589 EPlOGLG00000028620 EPlOGLG00000028637 EPlOGLG00000029175 EPlOGLG00000029292 EPlOGLG00000029435 EPlOGLG00000029676 EPlOGLG00000029739 EPlOGLG00000029810 EPlOGLG00000029879 EPlOGLG00000030099 EPlOGLG00000030132 EPlOGLG00000030151 EPlOGLG00000030258 EPlOGLG00000030401 EPlOGLG00000030502
EPlOGLG00000030508 EPlOGLG00000030532 EPlOGLG00000031068 EPlOGLG00000031351 EPlOGLG00000031352 EPlOGLG00000031355 EPlOGLG00000031383 EPlOGLG00000031384 EPlOGLG00000031410 EPlOGLG00000031571 EPlOGLG00000032083 EPlOGLG00000032382 EPlOGLG00000032794 EPlOGLG00000032844 EPlOGLG00000032901 EPlOGLG00000033112 EPlOGLG00000033113 EPlOGLG00000033158 EPlOGLG00000033161 EPlOGLG00000033162 EPlOGLG00000033255 EPlOGLG00000033472 EPlOGLG00000033476 EPlOGLG00000033487 EPlOGLG00000033868
EPlOGLG00000034060 EPlOGLG00000034475 EPlOGLG00000034877 EPlOGLG00000035170 EPlOGLG00000035423 EPlOGLG00000035474 EPlOGLG00000035730 EPlOGLG00000035745 EPlOGLG00000036183 EPlOGLG00000036185 EPlOGLG00000036345 EPlOGLG00000036473 EPlOGLG00000036645 EPlOGLG00000036978 EPlOGLG00000037028 EPlOGLG00000037070 EPlOGLG00000037358 EPlOGLG00000037488 EPlOGLG00000037578 EPlOGLG00000037603 EPlOGLG00000038116 EPlOGLG00000038137 EPlOGLG00000038367 EPlOGLG00000038370 EPlOGLG00000038586
EPlOGLG00000038588 EPlOGLG00000038591 EPlOGLG00000038599 EPlOGLG00000038609 EPlOGLG00000038610 EPlOGLG00000038611 EPlOGLG00000038612 EPlOGLG00000038613 EPlOGLG00000038615 EPlOGLG00000038620 EPlOGLG00000038624 EPlOGLG00000038625 EPlOGLG00000038628 EPlOGLG00000038629 EPlOGLG00000038630 EPlOGLG00000038631 EPlOGLG00000038632 EPlOGLG00000038634 EPlOGLG00000038642 EPlOGLG00000038643 EPlOGLG00000038776 EPlOGLG00000039054 EPlOGLG00000039236 EPlOGLG00000039246 EPlOGLG00000039294
EPlOGLG00000039321 EPlOGLG00000039586 EPlOGLG00000039610 EPlOGLG00000039617 EPlOGLG00000039722 EPlOGLG00000039804 EPlOGLG00000039855 EPlOGLG00000039858 EPlOGLG00000039859 EPlOGLG00000039869 EPlOGLG00000039876 EPlOGLG00000039925 EPlOGLG00000040153 EPlOGLG00000040358 EPlOGLG00000040556 EPlOGLG00000040606 EPlOGLG00000040616 EPlOGLG00000040646 EPlOGLG00000040651 EPlOGLG00000040655 EPlOGLG00000040661 EPlOGLG00000040876 EPlOGLG00000040931 EPlOGLG00000041124 MCM7
ORGLA01G0000900 ORGLA01G0003900 ORGLA01G0012800 ORGLA01G0042200 ORGLA01G0045600 ORGLA01G0050200 ORGLA01G0056500 ORGLA01G0057900 ORGLA01G0065200 ORGLA01G0068500 ORGLA01G0070600 ORGLA01G0078200 ORGLA01G0078300 ORGLA01G0094600 ORGLA01G0104300 ORGLA01G0105000 ORGLA01G0113200 ORGLA01G0113900 ORGLA01G0114700 ORGLA01G0121700 ORGLA01G0123100 ORGLA01G0135800 ORGLA01G0161200 ORGLA01G0170200 ORGLA01G0178400
ORGLA01G0209500 ORGLA01G0211500 ORGLA01G0218700 ORGLA01G0229600 ORGLA01G0237300 ORGLA01G0239600 ORGLA01G0259400 ORGLA01G0276400 ORGLA01G0292900 ORGLA01G0298500 ORGLA01G0299200 ORGLA01G0308800 ORGLA01G0316200 ORGLA01G0324300 ORGLA01G0324400 ORGLA01G0326900 ORGLA01G0328700 ORGLA01G0332300 ORGLA01G0336300 ORGLA01G0346400 ORGLA01G0348400 ORGLA01G0351300 ORGLA01G0408300 ORGLA02G0009700 ORGLA02G0016300
ORGLA02G0016900 ORGLA02G0026100 ORGLA02G0026300 ORGLA02G0037800 ORGLA02G0050400 ORGLA02G0053600 ORGLA02G0068900 ORGLA02G0071800 ORGLA02G0074000 ORGLA02G0078300 ORGLA02G0081200 ORGLA02G0082300 ORGLA02G0084000 ORGLA02G0090700 ORGLA02G0092900 ORGLA02G0103200 ORGLA02G0106400 ORGLA02G0110000 ORGLA02G0118500 ORGLA02G0127300 ORGLA02G0135100 ORGLA02G0150200 ORGLA02G0159100 ORGLA02G0178800 ORGLA02G0198800
ORGLA02G0201500 ORGLA02G0224500 ORGLA02G0242100 ORGLA02G0242200 ORGLA02G0254900 ORGLA02G0263700 ORGLA02G0266200 ORGLA02G0271200 ORGLA02G0289600 ORGLA02G0292300 ORGLA02G0302800 ORGLA02G0312500 ORGLA02G0317900 ORGLA02G0333900 ORGLA02G0334000 ORGLA02G0351200 ORGLA02G0359400 ORGLA02G0360100 ORGLA02G0360400 ORGLA02G0361000 ORGLA03G0008000 ORGLA03G0012100 ORGLA03G0019700 ORGLA03G0021300 ORGLA03G0023300
ORGLA03G0034800 ORGLA03G0050700 ORGLA03G0055600 ORGLA03G0058900 ORGLA03G0065100 ORGLA03G0069200 ORGLA03G0076400 ORGLA03G0083400 ORGLA03G0094100 ORGLA03G0117900 ORGLA03G0139000 ORGLA03G0144300 ORGLA03G0180200 ORGLA03G0193900 ORGLA03G0199200 ORGLA03G0203800 ORGLA03G0256700 ORGLA03G0261200 ORGLA03G0261300 ORGLA03G0264000 ORGLA03G0266400 ORGLA03G0267500 ORGLA03G0267900 ORGLA03G0269700 ORGLA03G0272100
ORGLA03G0277500 ORGLA03G0277700 ORGLA03G0281000 ORGLA03G0291800 ORGLA03G0305000 ORGLA03G0308800 ORGLA03G0319600 ORGLA03G0332100 ORGLA03G0332700 ORGLA03G0334000 ORGLA03G0339200 ORGLA03G0339700 ORGLA03G0348000 ORGLA03G0349100 ORGLA03G0351800 ORGLA03G0363000 ORGLA03G0364100 ORGLA03G0366800 ORGLA03G0372600 ORGLA03G0376400 ORGLA03G0381400 ORGLA03G0387500 ORGLA03G0395600 ORGLA03G0403500 ORGLA04G0020100
ORGLA04G0023200 ORGLA04G0030500 ORGLA04G0036900 ORGLA04G0043700 ORGLA04G0044300 ORGLA04G0047800 ORGLA04G0054700 ORGLA04G0056100 ORGLA04G0057800 ORGLA04G0058100 ORGLA04G0067600 ORGLA04G0076600 ORGLA04G0083300 ORGLA04G0124400 ORGLA04G0125000 ORGLA04G0133600 ORGLA04G0173700 ORGLA04G0196800 ORGLA04G0200100 ORGLA04G0208600 ORGLA04G0215600 ORGLA04G0215700 ORGLA04G0223000 ORGLA04G0225900 ORGLA04G0237900
ORGLA04G0238500 ORGLA04G0254100 ORGLA04G0278300 ORGLA04G0280700 ORGLA05G0001000 ORGLA05G0008400 ORGLA05G0008500 ORGLA05G0013600 ORGLA05G0014000 ORGLA05G0018800 ORGLA05G0029200 ORGLA05G0038000 ORGLA05G0039300 ORGLA05G0039600 ORGLA05G0050100 ORGLA05G0056000 ORGLA05G0070300 ORGLA05G0070800 ORGLA05G0076300 ORGLA05G0076900 ORGLA05G0077200 ORGLA05G0077600 ORGLA05G0083600 ORGLA05G0086500 ORGLA05G0096900
ORGLA05G0110700 ORGLA05G0138400 ORGLA05G0146000 ORGLA05G0151900 ORGLA05G0165000 ORGLA05G0168800 ORGLA05G0170900 ORGLA05G0172200 ORGLA05G0175200 ORGLA05G0178200 ORGLA05G0197700 ORGLA05G0198800 ORGLA05G0203200 ORGLA05G0206200 ORGLA05G0219700 ORGLA05G0230600 ORGLA06G0009900 ORGLA06G0012600 ORGLA06G0015900 ORGLA06G0016700 ORGLA06G0022900 ORGLA06G0029600 ORGLA06G0029900 ORGLA06G0032500 ORGLA06G0035100
ORGLA06G0035200 ORGLA06G0037800 ORGLA06G0044200 ORGLA06G0051400 ORGLA06G0057400 ORGLA06G0074000 ORGLA06G0121100 ORGLA06G0124500 ORGLA06G0132900 ORGLA06G0140000 ORGLA06G0144300 ORGLA06G0155700 ORGLA06G0161400 ORGLA06G0164300 ORGLA06G0165400 ORGLA06G0181000 ORGLA06G0182100 ORGLA06G0191600 ORGLA06G0195100 ORGLA06G0195700 ORGLA06G0206500 ORGLA06G0214300 ORGLA06G0246100 ORGLA06G0260100 ORGLA06G0262400
ORGLA06G0268300 ORGLA06G0275100 ORGLA06G0284700 ORGLA06G0285400 ORGLA06G0286900 ORGLA07G0009900 ORGLA07G0023600 ORGLA07G0041600 ORGLA07G0041700 ORGLA07G0042600 ORGLA07G0065900 ORGLA07G0070400 ORGLA07G0095200 ORGLA07G0098100 ORGLA07G0100500 ORGLA07G0105300 ORGLA07G0115800 ORGLA07G0130000 ORGLA07G0130300 ORGLA07G0131100 ORGLA07G0131500 ORGLA07G0133100 ORGLA07G0156700 ORGLA07G0166700 ORGLA07G0170600
ORGLA07G0179200 ORGLA07G0195200 ORGLA07G0199100 ORGLA07G0202800 ORGLA07G0208800 ORGLA07G0224300 ORGLA07G0235700 ORGLA08G0002500 ORGLA08G0006000 ORGLA08G0006300 ORGLA08G0007500 ORGLA08G0011000 ORGLA08G0021700 ORGLA08G0027300 ORGLA08G0028200 ORGLA08G0050300 ORGLA08G0050800 ORGLA08G0051300 ORGLA08G0056500 ORGLA08G0069000 ORGLA08G0075400 ORGLA08G0078000 ORGLA08G0094700 ORGLA08G0095200 ORGLA08G0096900
ORGLA08G0101700 ORGLA08G0103700 ORGLA08G0105400 ORGLA08G0113800 ORGLA08G0116700 ORGLA08G0132100 ORGLA08G0136200 ORGLA08G0142100 ORGLA08G0149400 ORGLA08G0151600 ORGLA08G0167200 ORGLA08G0168600 ORGLA08G0169300 ORGLA08G0174100 ORGLA08G0174600 ORGLA08G0178500 ORGLA08G0181800 ORGLA08G0182700 ORGLA08G0191900 ORGLA08G0195400 ORGLA08G0207000 ORGLA08G0210900 ORGLA08G0212900 ORGLA08G0214800 ORGLA08G0220700
ORGLA08G0225600 ORGLA08G0231300 ORGLA08G0234100 ORGLA09G0000500 ORGLA09G0000600 ORGLA09G0004400 ORGLA09G0011900 ORGLA09G0014900 ORGLA09G0015100 ORGLA09G0015400 ORGLA09G0023800 ORGLA09G0034000 ORGLA09G0035000 ORGLA09G0053800 ORGLA09G0054400 ORGLA09G0055500 ORGLA09G0058400 ORGLA09G0058500 ORGLA09G0062100 ORGLA09G0063700 ORGLA09G0065200 ORGLA09G0071300 ORGLA09G0073300 ORGLA09G0075500 ORGLA09G0078100
ORGLA09G0089800 ORGLA09G0090100 ORGLA09G0106700 ORGLA09G0110700 ORGLA09G0119200 ORGLA09G0120200 ORGLA09G0138200 ORGLA09G0139500 ORGLA09G0146800 ORGLA09G0152600 ORGLA09G0153300 ORGLA09G0154500 ORGLA09G0166700 ORGLA09G0183900 ORGLA10G0005400 ORGLA10G0031600 ORGLA10G0033300 ORGLA10G0033400 ORGLA10G0049000 ORGLA10G0050000 ORGLA10G0057700 ORGLA10G0060000 ORGLA10G0072200 ORGLA10G0078900 ORGLA10G0080300
ORGLA10G0082000 ORGLA10G0087500 ORGLA10G0101500 ORGLA10G0103500 ORGLA10G0112600 ORGLA10G0113900 ORGLA10G0116700 ORGLA10G0122100 ORGLA10G0123200 ORGLA10G0124200 ORGLA10G0124900 ORGLA10G0125000 ORGLA10G0126900 ORGLA10G0127000 ORGLA10G0128200 ORGLA10G0129100 ORGLA10G0138500 ORGLA10G0139700 ORGLA10G0140700 ORGLA10G0158300 ORGLA10G0163700 ORGLA11G0015300 ORGLA11G0019700 ORGLA11G0030300 ORGLA11G0049000
ORGLA11G0073500 ORGLA11G0105300 ORGLA11G0116800 ORGLA11G0142600 ORGLA11G0181600 ORGLA11G0184400 ORGLA11G0191300 ORGLA11G0195400 ORGLA11G0209800 ORGLA12G0007700 ORGLA12G0015000 ORGLA12G0018100 ORGLA12G0028400 ORGLA12G0041900 ORGLA12G0049400 ORGLA12G0053700 ORGLA12G0053800 ORGLA12G0068400 ORGLA12G0091100 ORGLA12G0092600 ORGLA12G0106500 ORGLA12G0107900 ORGLA12G0110600 ORGLA12G0126700 ORGLA12G0130800
ORGLA12G0132200 ORGLA12G0138300 ORGLA12G0138600 ORGLA12G0140300 ORGLA12G0141300 ORGLA12G0146500 ORGLA12G0148200 ORGLA12G0153300 ORGLA12G0160000 ORGLA12G0192200 ORGLA12G0197900 rpl14

Regulon: ORGLA02G0274600 targets
